Organism: Ferruginibacter albus KIS38-8, genome GCF_020042285.1 (Bacteroidota); 32 of 33 orthologous groups of one pathway present.

- RplA, Ribosomal protein L1 (COG0081): K9M53_RS07595 (WP_224019028.1, 229 aa)
- RplB, Ribosomal protein L2 (COG0090): K9M53_RS02725 (WP_224017762.1, 279 aa)
- RplC, Ribosomal protein L3 (COG0087): K9M53_RS02710 (WP_224017756.1, 205 aa)
- RplD, Ribosomal protein L4 (COG0088): K9M53_RS02715 (WP_224017758.1, 209 aa)
- RplE, Ribosomal protein L5 (COG0094): K9M53_RS02770 (WP_224017778.1, 188 aa)
- RplF, Ribosomal protein L6P/L9E (COG0097): K9M53_RS02785 (WP_224017784.1, 184 aa)
- RplI, Ribosomal protein L9 (COG0359): K9M53_RS03515 (WP_224018045.1, 148 aa)
- RplJ, Ribosomal protein L10 (COG0244): K9M53_RS07600 (WP_224019029.1, 210 aa)
- RplK, Ribosomal protein L11 (COG0080): K9M53_RS07590 (WP_224019027.1, 148 aa)
- RplL, Ribosomal protein L7/L12 (COG0222): K9M53_RS07605 (WP_224019030.1, 124 aa)
- RplM, Ribosomal protein L13 (COG0102): K9M53_RS00980 (WP_224017129.1, 147 aa)
- RplN, Ribosomal protein L14 (COG0093): K9M53_RS02760 (WP_224017774.1, 122 aa)
- RplO, Ribosomal protein L15 (COG0200): K9M53_RS02805 (WP_224017788.1, 149 aa)
- RplP, Ribosomal protein L16/L10AE (COG0197): K9M53_RS02745 (WP_224017769.1, 140 aa)
- RplR, Ribosomal protein L18 (COG0256): K9M53_RS02790 (WP_224017785.1, 118 aa)
- RplS, Ribosomal protein L19 (COG0335): K9M53_RS01580 (WP_224017327.1, 119 aa)
- RplT, Ribosomal protein L20 (COG0292): K9M53_RS11250 (WP_224014910.1, 114 aa)
- RplU, Ribosomal protein L21 (COG0261): K9M53_RS04495 (WP_224018418.1, 101 aa)
- RplV, Ribosomal protein L22 (COG0091): K9M53_RS02735 (WP_224017767.1, 114 aa)
- RplW, Ribosomal protein L23 (COG0089): K9M53_RS02720 (WP_224017760.1, 99 aa)
- RplX, Ribosomal protein L24 (COG0198): K9M53_RS02765 (WP_224017776.1, 112 aa)
- RplY, Ribosomal protein L25 (general stress protein Ctc) (COG1825): K9M53_RS02570 (WP_224017712.1, 207 aa)
- RpmA, Ribosomal protein L27 (COG0211): K9M53_RS04490 (WP_224018417.1, 88 aa)
- RpmB, Ribosomal protein L28 (COG0227): K9M53_RS04535 (WP_224018433.1, 78 aa)
- RpmC, Ribosomal protein L29 (COG0255): K9M53_RS02750 (WP_224017771.1, 69 aa)
- RpmD, Ribosomal protein L30/L7E (COG1841): K9M53_RS02800 (WP_224017787.1, 60 aa)
- RpmE, Ribosomal protein L31 (COG0254): K9M53_RS11215 (WP_224014896.1, 83 aa)
- RpmF, Ribosomal protein L32 (COG0333): K9M53_RS12185 (WP_224015241.1, 64 aa)
- RpmG, Ribosomal protein L33 (COG0267): K9M53_RS04540 (WP_224018435.1, 60 aa)
- RpmH, Ribosomal protein L34 (COG0230): K9M53_RS14765 (WP_224016364.1, 55 aa)
- RpmI, Ribosomal protein L35 (COG0291): K9M53_RS11255 (WP_224019179.1, 65 aa)
- RpmJ, Ribosomal protein L36 (COG0257): K9M53_RS04310 (WP_224018341.1, 38 aa)
Not found in this genome: RplQ (COG0203)

Pathway or system: Ribosome 50S subunit.
